L-lysine degradation via saccharopine pathway in Trema orientale

Class: Amino-acid degradation. Proteins placed by automatic annotation (unreviewed entries).

Sub-pathway: glutaryl-CoA from L-lysine
Step 6 of 6: dihydrolipoyllysine-residue succinyltransferase (EC 2.3.1.61). Genes: TorRG33x02_279920 (A0A2P5CME6), TorRG33x02_005650 (A0A2P5FZX7)
  N(6)-[(R)-dihydrolipoyl]-L-lysyl-[protein] + succinyl-CoA = N(6)-[(R)-S(8)-succinyldihydrolipoyl]-L-lysyl-[protein] + CoA [RHEA:15213]

Not placed at a step:
Other members. Genes: TorRG33x02_343330 (A0A2P5ARN0)
